KBase model GCF_000477435.1: genome-scale metabolic model of Candidatus Symbiobacter mobilis CR

The model has 882 reactions, 875 metabolites and 484 genes. Metabolites by compartment: cytosol 794, extracellular space 81.
The model file names no subsystems; reactions are grouped by the subsystem or pathway that their identifiers have in BiGG, VMH, KEGG or MetaCyc, so a group may be only a fragment of its pathway.

Subsystems (reactions, genes):
- Reactions with no subsystem: 182, 139
- Exchange and demand reactions: 83, 0
- Transport: 46, 15
- Glycerophospholipid metabolism: 45, 8
- Purine metabolism: 38, 28
- Transport, Inner Membrane: 31, 17
- Pyrimidine metabolism: 29, 22
- Fatty acid biosynthesis: 29, 8
- Porphyrin and chlorophyll metabolism: 21, 9
- Phenylalanine, tyrosine and tryptophan biosynthesis: 18, 17
- Lipopolysaccharide biosynthesis: 18, 13
- Glycolysis / Gluconeogenesis: 15, 16
- Arginine and proline metabolism: 15, 11
- Glycine, serine and threonine metabolism: 15, 16
- Folate biosynthesis: 13, 5
- Ubiquinone and other terpenoid-quinone biosynthesis: 13, 6
- Cysteine and methionine metabolism: 12, 12
- Terpenoid backbone biosynthesis: 12, 8
- Alanine, aspartate and glutamate metabolism: 12, 13
- Pantothenate and CoA biosynthesis: 11, 8
- Histidine metabolism: 11, 12
- Nicotinate and nicotinamide metabolism: 11, 9
- Amino sugar and nucleotide sugar metabolism: 10, 13
- Lipopolysaccharide Biosynthesis / Recycling: 10, 0
- Citrate cycle (TCA cycle): 9, 8
- Riboflavin metabolism: 9, 5
- Valine, leucine and isoleucine biosynthesis: 8, 6
- Lysine biosynthesis: 8, 5
- Peptidoglycan biosynthesis: 7, 4
- Vitamin B6 metabolism: 7, 6
- One carbon pool by folate: 7, 4
- Inorganic Ion Transport and Metabolism: 7, 9
- Pentose phosphate pathway: 7, 6
- Fructose and mannose metabolism: 6, 6
- Thiamine metabolism: 6, 4
- Starch and sucrose metabolism: 5, 3
- Streptomycin biosynthesis: 4, 6
- Oxidative Phosphorylation: 4, 13
- Cofactor and Prosthetic Group Biosynthesis: 4, 2
- Glyoxylate and dicarboxylate metabolism: 4, 4
- Glutathione metabolism: 3, 4
- Carotenoid biosynthesis: 3, 2
- Methane metabolism: 3, 3
- Valine, leucine and isoleucine degradation: 3, 1
- Propanoate metabolism: 3, 3
- D-Glutamine and D-glutamate metabolism: 3, 3
- beta-Alanine metabolism: 3, 2
- Lysine degradation: 2, 1
- Alternate Carbon Metabolism: 2, 2
- Lipid A-core biosynthesis (E. coli K-12): 2, 2
- Taurine and hypotaurine metabolism: 2, 2
- Carbon fixation in photosynthetic organisms: 2, 2
- Galactose metabolism: 2, 4
- superpathway of chorismate metabolism: 2, 1
- Citric Acid Cycle: 2, 4
- D-Alanine metabolism: 2, 1
- Pyruvate metabolism: 2, 2
- Glycerolipid metabolism: 2, 1
- superpathway of (Kdo)2-lipid A biosynthesis: 1, 1
- Cysteine Metabolism: 1, 1
- Transport, Vacuolar: 1, 0
- Purine and Pyrimidine Biosynthesis: 1, 1
- poly(ribitol phosphate) wall teichoic acid biosynthesis I (B. subtilis): 1, 1
- Teichoic acid biosynthesis: 1, 1
- superpathway of phospholipid biosynthesis I (bacteria): 1, 2
- Peptidoglycan Metabolism: 1, 1
- superoxide radicals degradation: 1, 1
- Nitrogen metabolism: 1, 1
- Oxidoreduction of electron transfer metabolites: 1, 13
- rubber biosynthesis: 1, 1
- Butanoate metabolism: 1, 1
- ATP biosynthesis: 1, 5
- ophiobolin F biosynthesis: 1, 1
- enterobacterial common antigen biosynthesis: 1, 1
- aerobic respiration I (cytochrome c): 1, 4
- Quinone Biosynthesis: 1, 1
- Selenocompound metabolism: 1, 1
- Carbon fixation pathways in prokaryotes: 1, 4
- superpathway of cytosolic glycolysis (plants), pyruvate dehydrogenase and TCA cycle: 1, 2
- Nucleotide Metabolism: 1, 1
- superpathway of histidine, purine, and pyrimidine biosynthesis: 1, 1
- Transport, Outer Membrane Porin: 1, 1
- Respiration: 1, 1
- sedoheptulose bisphosphate bypass: 1, 1
- Phenylalanine metabolism: 1, 2
- long-chain fatty acid activation: 1, 0
- superpathway of purine nucleotides de novo biosynthesis II: 1, 0
- L-isoleucine degradation I: 1, 0
- Lipids: 1, 0
- Threonine and Lysine Metabolism: 1, 0
- Fatty acid synthesis: 1, 0
- Transport, extracellular: 1, 0
- L-leucine degradation I: 1, 0
- L-lysine biosynthesis I: 1, 0
- Valine, leucine, and isoleucine metabolism: 1, 0

Biomass reaction GramNegativeBiomass auto biomass: 35.5403 H2O + 40.1102 ATP + 0.00309647 NAD + 0.00309647 NADP + 0.00309647 CoA + 0.00309647 FAD + 0.00309647 Pyridoxal phosphate + 0.00309647 S-Adenosyl-L-methionine + 0.219088 L-Glutamate + 0.00309647 Heme + 0.00309647 Mn2+ + 0.50987 Glycine + 0.00309647 Zn2+ + 0.427934 L-Alanine + 0.135407 GTP + 0.285438 L-Lysine + 0.200831 L-Aspartate + 0.00309647 GSH + 0.00309647 Sulfate + 0.246697 L-Arginine + 0.0841036 CTP + 0.219088 L-Glutamine + 0.179456 L-Serine + 0.00309647 TPP + 0.00309647 Cu2+ + 0.127801 L-Methionine + 0.0908319 UTP + 0.00309647 Ca2+ + 0.0472019 L-Tryptophan + 0.154519 L-Phenylalanine + 0.120677 L-Tyrosine + 0.0761465 L-Cysteine + 0.00309647 Tetrahydrofolate + 0.00309647 Cl- + 0.375389 L-Leucine + 0.0131037 dATP + 0.00309647 Putrescine + 0.0792636 L-Histidine + 0.184355 L-Proline + 0.200831 L-Asparagine + 0.00309647 Co2+ + 0.352233 L-Valine + 0.211073 L-Threonine + 0.00309647 Calomide + 0.00309647 10-Formyltetrahydrofolate + 0.00309647 K+ + 0.00309647 Riboflavin + 0.0189347 dGTP + 0.00309647 Mg + 0.00309647 Spermidine + 0.241799 L-Isoleucine + 0.00309647 5-Methyltetrahydrofolate + 0.0189347 dCTP + 0.0131037 TTP + 0.00309647 Siroheme + 0.0250106 Bactoprenyl diphosphate + 0.00309647 Fe2+ + 0.00309647 fe3 + 0.00309647 ACP + 0.00309647 2-Demethylmenaquinone 8 + 0.0250106 core oligosaccharide lipid A + 0.00309647 Menaquinone 8 + 0.010648 phosphatidylethanolamine dioctadecanoyl + 0.010648 Phosphatidylglycerol dioctadecanoyl + 0.00309647 Ubiquinone-8 + 0.0250106 Peptidoglycan polymer (n subunits) + 0.010648 Diisoheptadecanoylphosphatidylethanolamine + 0.010648 Dianteisoheptadecanoylphosphatidylethanolamine + 0.010648 Diisoheptadecanoylphosphatidylglycerol + 0.010648 Dianteisoheptadecanoylphosphatidylglycerol + 0.010648 Stearoylcardiolipin (B. subtilis) + 0.010648 Isoheptadecanoylcardiolipin (B. subtilis) + 0.010648 Anteisoheptadecanoylcardiolipin (B. subtilis) + Protein biosynthesis + DNA replication + RNA transcription => 40 ADP + 39.9969 Phosphate + 0.484595 PPi + 40 H+ + 0.00309647 Dimethylbenzimidazole + 0.00309647 Cobinamide + Biomass + 0.00309647 apo-ACP + 0.0250106 Peptidoglycan polymer (n-1 subunits)